L-arabinan degradation in Lacimicrobium alkaliphilum

Class: Glycan metabolism. Proteins placed by automatic annotation (unreviewed entries).

Other members. Genes: AT746_16765 (A0A0U2RQV6)
